Alanine and aspartate metabolism in Parabacteroides distasonis ERR2230165
Subsystem of AGORA2 Parabacteroides distasonis ERR2230165, a genome-scale metabolic model of Parabacteroides distasonis ERR2230165, version 2.01. It holds 9 reactions and 13 genes.
Reactions are grouped by the subsystem they have in other AGORA2 strains.

- L-alanine + H2O + NAD+ <-> H+ + NADH + Ammonium + Pyruvate in the cytoplasm. Alanine dehydrogenase (EC 1.4.1.1), encoded by ERR2230165.contigs.RAST.CDS.1170 or ERR2230165.contigs.RAST.CDS.1942. MetaNetX MNXR81648.
- L-alanine <-> D-alanine in the cytoplasm. Alanine Racemase (EC 5.1.1.1), encoded by ERR2230165.contigs.RAST.CDS.1650. Rhea 20252; KEGG R00401; MetaNetX MNXR95693.
- 2 D-alanine + ATP -> ADP + D-Alanyl-D-alanine + H+ + phosphate in the cytoplasm. D-alanine--D-alanine ligase (EC 6.3.2.4), no gene assigned. MetaNetX MNXR614.
- L-aspartate + ATP + L-citrulline -> AMP + N(omega)-(L-Arginino)succinate + H+ + Diphosphate in the cytoplasm. Argininosuccinate Synthase (EC 6.3.4.5), encoded by ERR2230165.contigs.RAST.CDS.2799. Rhea 10935; KEGG R01954; MetaNetX MNXR95949.
- N(omega)-(L-Arginino)succinate <-> L-arginine + Fumarate in the cytoplasm. Argininosuccinate Lyase (EC 4.3.2.1), encoded by ERR2230165.contigs.RAST.CDS.3435. Rhea 24023; KEGG R01086; MetaNetX MNXR95948.
- L-aspartate + ATP + L-glutamine + H2O -> AMP + L-asparagine + L-glutamate + H+ + Diphosphate in the cytoplasm. Asparagine Synthase (Glutamine-Hydrolysing) (EC 6.3.5.4), encoded by ERR2230165.contigs.RAST.CDS.4745. Rhea 12231; KEGG R00578; MetaNetX MNXR96059.
- 2-Oxoglutarate + L-aspartate <-> L-glutamate + Oxaloacetate in the cytoplasm. Aspartate Transaminase (EC 2.6.1.1), encoded by ERR2230165.contigs.RAST.CDS.3750 or ERR2230165.contigs.RAST.CDS.636 or ERR2230165.contigs.RAST.CDS.2531 or ERR2230165.contigs.RAST.CDS.4535 or ERR2230165.contigs.RAST.CDS.936. Rhea 21827; KEGG R00355; MetaNetX MNXR96079.
- L-aspartate + ATP + Ammonium -> AMP + L-asparagine + H+ + Diphosphate in the cytoplasm. asparagine synthetase (EC 6.3.1.1), encoded by ERR2230165.contigs.RAST.CDS.3460. MetaNetX MNXR81756.
- L-aspartate -> Fumarate + Ammonium in the cytoplasm. L-aspartase (EC 4.3.1.1), encoded by ERR2230165.contigs.RAST.CDS.1789. Rhea 16604; KEGG R00490; MetaNetX MNXR96099.

Genes: ERR2230165.contigs.RAST.CDS.1170, ERR2230165.contigs.RAST.CDS.1942, ERR2230165.contigs.RAST.CDS.1650, ERR2230165.contigs.RAST.CDS.3435, ERR2230165.contigs.RAST.CDS.2799, ERR2230165.contigs.RAST.CDS.4745, ERR2230165.contigs.RAST.CDS.3460, ERR2230165.contigs.RAST.CDS.1789, ERR2230165.contigs.RAST.CDS.3750, ERR2230165.contigs.RAST.CDS.636, ERR2230165.contigs.RAST.CDS.2531, ERR2230165.contigs.RAST.CDS.4535, ERR2230165.contigs.RAST.CDS.936